Terpenoid backbone biosynthesis in Candidatus Midichloria mitochondrii IricVA
Subsystem of KBase model GCF_000219355.1, a genome-scale metabolic model of Candidatus Midichloria mitochondrii IricVA. It holds 12 reactions and 7 genes.
The model file names no subsystems; reactions are grouped by the subsystem or pathway that their identifiers have in BiGG, VMH, KEGG or MetaCyc, so a group may be only a fragment of its pathway.

1. dimethyallyl diphosphate:NADP+ oxidoreductase, EC 1.17.1.2
   NADPH + H+ + 1-Hydroxy-2-methyl-2-butenyl 4-diphosphate => H2O + NADP + DMAPP  (cytosol)
   Genes: MIDI_RS01760
   KEGG R07219

2. Dimethylallyl-diphosphate:isopentenyl-diphosphate, EC 2.5.1.1
   Isopentenyldiphosphate + DMAPP => PPi + H+ + Geranyldiphosphate  (cytosol)
   Genes: MIDI_RS03550 and MIDI_RS00065
   KEGG R01658

3. Geranyl-diphosphate:isopentenyl-diphosphate geranyltrans-transferase, EC 2.5.1.10
   Isopentenyldiphosphate + Geranyldiphosphate => PPi + H+ + Farnesyldiphosphate  (cytosol)
   Genes: MIDI_RS03550 and MIDI_RS00065
   KEGG R02003

4. trans,trans-Farnesyl-diphosphate:isopentenyl-diphosphate farnesyltranstransferase, EC 2.5.1.29
   Isopentenyldiphosphate + Farnesyldiphosphate => PPi + H+ + Geranylgeranyl diphosphate  (cytosol)
   Genes: MIDI_RS03550 or MIDI_RS03550
   KEGG R02061

5. Undecaprenyl diphosphate synthase, EC 2.5.1.31
   8 Isopentenyldiphosphate + Farnesyldiphosphate <=> 8 PPi + 8 H+ + Bactoprenyl diphosphate  (cytosol)
   Genes: MIDI_RS03745

6. 1-Deoxy-D-xylulose-5-phosphate isomeroreductase, EC 1.1.1.267
   NADP + 2-C-methyl-D-erythritol4-phosphate <=> NADPH + H+ + 1-deoxy-D-xylulose5-phosphate  (cytosol)
   Genes: MIDI_RS03755
   KEGG R05688

7. 1-hydroxy-2-methyl-2-(E)-butenyl 4-diphosphate reductase (dmpp), EC 1.17.1.2
   NADH + H+ + 1-Hydroxy-2-methyl-2-butenyl 4-diphosphate => H2O + NAD + DMAPP  (cytosol)
   Genes: MIDI_RS01760
   KEGG R08210

8. isopentenyl-diphosphate:NAD+ oxidoreductase, EC 1.17.1.2
   NADH + H+ + 1-Hydroxy-2-methyl-2-butenyl 4-diphosphate => H2O + NAD + Isopentenyldiphosphate  (cytosol)
   Genes: MIDI_RS01760
   KEGG R08209

9. CTP: 2-C-Methyl-D-erythritol 4-phosphate cytidylyltransferase, EC 2.7.7.60
   CTP + 2-C-methyl-D-erythritol4-phosphate <=> PPi + 4--cytidine5-diphospho-2-C-methyl-D-erythritol  (cytosol)
   Genes: MIDI_RS02595
   KEGG R05633

10. ATP:4-(Cytidine 5'-diphospho)-2-C-methyl-D-erythritol 2-phosphotransferase, EC 2.7.1.148
   ATP + 4--cytidine5-diphospho-2-C-methyl-D-erythritol <=> ADP + H+ + 2-phospho-4--cytidine5-diphospho-2-C-methyl-D-erythritol  (cytosol)
   Genes: MIDI_RS00945
   KEGG R05634

11. 2-Phospho-4-(cytidine 5'-diphospho)-2-C-methyl-D-erythritol CMP-lyase (cyclizing), EC 4.6.1.12
   2-phospho-4--cytidine5-diphospho-2-C-methyl-D-erythritol <=> CMP + 2-C-methyl-D-erythritol2-4-cyclodiphosphate  (cytosol)
   Genes: MIDI_RS02595
   KEGG R05637

12. isopentenyl-diphosphate:NAD(P)+ oxidoreductase, EC 1.17.1.2
   NADPH + H+ + 1-Hydroxy-2-methyl-2-butenyl 4-diphosphate => H2O + NADP + Isopentenyldiphosphate  (cytosol)
   Genes: MIDI_RS01760
   KEGG R05884